L-fucose degradation in Candidatus Galacturonatibacter soehngenii

Class: Carbohydrate degradation. Proteins placed by automatic annotation (unreviewed entries).

Sub-pathway: L-lactaldehyde and glycerone phosphate from L-fucose
Step 1 of 3: L-fucose isomerase (EC 5.3.1.25). Genes: fucI (F7O84_15785, A0A7V7QI56)
  L-fucose = L-fuculose [RHEA:17233]
